Wybutosine-tRNA(Phe) biosynthesis in Exophiala dermatitidis NIH/UT8656

Class: tRNA modification. Proteins placed by automatic annotation (unreviewed entries).

Member: tRNA 4-demethylwyosine synthase (AdoMet-dependent) (EC 4.1.3.44). Genes: HMPREF1120_00814 (H6BKG9)
  N(1)-methylguanosine(37) in tRNA(Phe) + pyruvate + S-adenosyl-L-methionine = 4-demethylwyosine(37) in tRNA(Phe) + 5'-deoxyadenosine + L-methionine + CO2 + H2O [RHEA:36347]
Member: tRNA(Phe) {7-[3-amino-3-(methoxycarbonyl)propyl]wyosine(37)-N}-methoxycarbonyltransferase (EC 2.3.1.231); tRNA(Phe) [7-(3-amino-3-carboxypropyl)wyosine(37)-O]-methyltransferase (EC 2.1.1.290). Genes: HMPREF1120_01067 (H6BLG8)
  7-[(3S)-(3-amino-3-methoxycarbonyl)propyl]wyosine(37) in tRNA(Phe) + S-adenosyl-L-methionine + CO2 = wybutosine(37) in tRNA(Phe) + S-adenosyl-L-homocysteine + 2 H(+) [RHEA:37119]
  7-[(3S)-3-amino-3-carboxypropyl]wyosine(37) in tRNA(Phe) + S-adenosyl-L-methionine = 7-[(3S)-(3-amino-3-methoxycarbonyl)propyl]wyosine(37) in tRNA(Phe) + S-adenosyl-L-homocysteine [RHEA:36903]
Other members. Genes: HMPREF1120_01067 (H6BLG9)
